Organism: Alteribacter lacisalsi. Proteins placed by automatic annotation (unreviewed entries).

Member: glucose-6-phosphate isomerase (EC 5.3.1.9). Genes: pgi (CR205_00160, A0A2W0HJT4)
  alpha-D-glucose 6-phosphate = beta-D-fructose 6-phosphate [RHEA:11816]
Member: triose-phosphate isomerase (EC 5.3.1.1). Genes: tpiA (CR205_12300, A0A2W0H8D4), tpiA (CR205_15515, A0A2W0HEQ6)
  D-glyceraldehyde 3-phosphate = dihydroxyacetone phosphate [RHEA:18585]
Member: phosphoenolpyruvate carboxykinase (ATP) (EC 4.1.1.49). Genes: pckA (CR205_00465, A0A2W0H5J7)
  oxaloacetate + ATP = phosphoenolpyruvate + ADP + CO2 [RHEA:18617]
Member: L-serine ammonia-lyase (EC 4.3.1.17). Genes: sdaAB (CR205_05125, A0A2W0HM89)
  L-serine = pyruvate + NH4(+) [RHEA:19169]

Pathway: gluconeogenesis (carbohydrate biosynthesis) in Alteribacter lacisalsi.
